Pathway: Amino sugar and nucleotide sugar metabolism - Saccharolobus sp. A20
KEGG pathway sula00520
Organism: Saccharolobus sp. A20 (Prokaryotes > Archaea > Thermoproteota > Saccharolobus)
Genes are placed on KEGG's reference pathway by orthology. The organism may not use every step.
Class: Metabolism > Glycan biosynthesis and metabolism

## UDP-GalNAc biosynthesis, Fru-6P => UDP-GalNAc (module M01002, complete in this genome)
Step 1: D-Fructose 6-phosphate => D-Glucosamine 6-phosphate. L-Glutamine + D-Fructose 6-phosphate <=> L-Glutamate + D-Glucosamine 6-phosphate (R00768, EC 2.6.1.16). Catalysed by glutamine---fructose-6-phosphate transaminase (isomerizing): BFU36_03935, BFU36_08990.
Step 2: D-Glucosamine 6-phosphate <=> D-Galactosamine 6-phosphate (R12220, EC 5.1.3.42). Catalysed by D-glucosamine-6-phosphate 4-epimerase: BFU36_10060.
Step 3: D-Galactosamine 6-phosphate <=> alpha-D-Galactosamine 1-phosphate (R12221, EC 5.4.2.13). Catalysed by phosphogalactosamine/phosphoglucosamine mutase: BFU36_04880.
Step 4: alpha-D-Galactosamine 1-phosphate => N-Acetyl-alpha-D-galactosamine 1-phosphate. Acetyl-CoA + alpha-D-Galactosamine 1-phosphate <=> CoA + N-Acetyl-alpha-D-galactosamine 1-phosphate (R12242, EC 2.3.1.276). Catalysed by UDP-N-acetylglucosamine diphosphorylase / glucose-1-phosphate thymidylyltransferase / UDP-N-acetylgalactosamine diphosphorylase / glucosamine-1-phosphate N-acetyltransferase / galactosamine-1-phosphate N-acetyltransferase: BFU36_02350.
Step 5: N-Acetyl-alpha-D-galactosamine 1-phosphate <=> UDP-N-acetyl-D-galactosamine. UTP + N-Acetyl-alpha-D-galactosamine 1-phosphate <=> Diphosphate + UDP-N-acetyl-D-galactosamine (R10183, EC 2.7.7.83). Catalysed by UDP-N-acetylglucosamine diphosphorylase / glucose-1-phosphate thymidylyltransferase / UDP-N-acetylgalactosamine diphosphorylase / glucosamine-1-phosphate N-acetyltransferase / galactosamine-1-phosphate N-acetyltransferase: BFU36_02350.

## UDP-GlcNAc biosynthesis, prokaryotes, Fru-6P => UDP-GlcNAc (module M00909, complete in this genome)
Step 1: D-Fructose 6-phosphate => D-Glucosamine 6-phosphate. Reaction R00768 (BFU36_03935, BFU36_08990), as in step 1 of module M01002.
Step 2: D-Glucosamine 6-phosphate <=> alpha-D-Glucosamine 1-phosphate. alpha-D-Glucosamine 1-phosphate <=> D-Glucosamine 6-phosphate (R02060, EC 5.4.2.10). Catalysed by phosphogalactosamine/phosphoglucosamine mutase: BFU36_04880.
Step 3: alpha-D-Glucosamine 1-phosphate => N-Acetyl-alpha-D-glucosamine 1-phosphate. Acetyl-CoA + alpha-D-Glucosamine 1-phosphate <=> CoA + N-Acetyl-alpha-D-glucosamine 1-phosphate (R05332, EC 2.3.1.157). Catalysed by UDP-N-acetylglucosamine diphosphorylase / glucose-1-phosphate thymidylyltransferase / UDP-N-acetylgalactosamine diphosphorylase / glucosamine-1-phosphate N-acetyltransferase / galactosamine-1-phosphate N-acetyltransferase: BFU36_02350.
Step 4: N-Acetyl-alpha-D-glucosamine 1-phosphate => UDP-N-acetyl-alpha-D-glucosamine. UTP + N-Acetyl-alpha-D-glucosamine 1-phosphate <=> Diphosphate + UDP-N-acetyl-alpha-D-glucosamine (R00416, EC 2.7.7.23). Catalysed by UDP-N-acetylglucosamine diphosphorylase / glucose-1-phosphate thymidylyltransferase / UDP-N-acetylgalactosamine diphosphorylase / glucosamine-1-phosphate N-acetyltransferase / galactosamine-1-phosphate N-acetyltransferase: BFU36_02350.

## GDP-Man biosynthesis, Man => GDP-Man (module M01015, partly present)
Step 1: D-Mannose => D-Mannose 6-phosphate. Reaction R01326. No gene is listed for this step.
Step 2: D-Mannose 6-phosphate <=> D-Mannose 1-phosphate (R01818, EC 5.4.2.8). Catalysed by phosphomannomutase / phosphoglucomutase: BFU36_04880.
Step 3: D-Mannose 1-phosphate <=> GDP-mannose. GTP + D-Mannose 1-phosphate <=> Diphosphate + GDP-mannose (R00885, EC 2.7.7.13). Catalysed by mannose-1-phosphate guanylyltransferase: BFU36_04240.

## Further reactions
alpha-D-Glucose 6-phosphate <=> D-Glucose 1-phosphate. D-Glucose 1-phosphate <=> alpha-D-Glucose 6-phosphate (R00959, EC 5.4.2.2). Catalysed by phosphomannomutase / phosphoglucomutase: BFU36_04880.
UDP-glucose <=> UDP-alpha-D-galactose (R00291, EC 5.1.3.2). Catalysed by UDP-glucose 4-epimerase: BFU36_05110.
N-Acetyl-D-glucosamine 6-phosphate => D-Glucosamine 6-phosphate. N-Acetyl-D-glucosamine 6-phosphate + H2O <=> D-Glucosamine 6-phosphate + Acetate (R02059, EC 3.5.1.25). Catalysed by N-acetylglucosamine-6-phosphate deacetylase: BFU36_08985.
D-Glucose 1-phosphate => dTDP-glucose. dTTP + D-Glucose 1-phosphate <=> Diphosphate + dTDP-glucose (R02328, EC 2.7.7.24). Catalysed by glucose-1-phosphate thymidylyltransferase: BFU36_03940, BFU36_11885; UDP-N-acetylglucosamine diphosphorylase / glucose-1-phosphate thymidylyltransferase / UDP-N-acetylgalactosamine diphosphorylase / glucosamine-1-phosphate N-acetyltransferase / galactosamine-1-phosphate N-acetyltransferase: BFU36_02350.
UDP-glucose => UDP-6-sulfoquinovose. UDP-glucose + Sulfite <=> UDP-6-sulfoquinovose + H2O (R05775, EC 3.13.1.1). Catalysed by UDP-sulfoquinovose synthase: BFU36_09445.

## Modules complete in this genome
UDP-GlcNAc biosynthesis, prokaryotes, Fru-6P => UDP-GlcNAc (M00909)
UDP-GalNAc biosynthesis, Fru-6P => UDP-GalNAc (M01002)
